Multi-process regulation > phosphatidylinositol and inositol phosphate system > biosynthesis > phosphatidylinositol kinase activities > phosphatidylinositol 3-kinase (VPS34)
Oryza brachyantha, MapMan bin assignment (PLAZA 5.0)

Identifier: 27.5.1.4.1
Parent bin: Multi-process regulation > phosphatidylinositol and inositol phosphate system > biosynthesis > phosphatidylinositol kinase activities

Genes assigned to this bin (1):
- LOC102711258 (phosphatidylinositol 3-kinase, root isoform)
